Gluconeogenesis in Vitrella brassicaformis

Class: Carbohydrate biosynthesis. Proteins placed by automatic annotation (unreviewed entries).

Member: triose-phosphate isomerase (EC 5.3.1.1). Genes: Vbra_15673 (A0A0G4FLS5), Vbra_16848 (A0A0G4G3R9)
  D-glyceraldehyde 3-phosphate = dihydroxyacetone phosphate [RHEA:18585]
Member: phosphoenolpyruvate carboxykinase (ATP) (EC 4.1.1.49). Genes: Vbra_12053 (A0A0G4EJ66)
  oxaloacetate + ATP = phosphoenolpyruvate + ADP + CO2 [RHEA:18617]
Member: pyruvate carboxylase (EC 6.4.1.1). Genes: Vbra_18793 (A0A0G4GW83)
  hydrogencarbonate + pyruvate + ATP = oxaloacetate + ADP + phosphate + H(+) [RHEA:20844]
